# Nitrogen metabolism - Paraburkholderia hospita
KEGG pathway phs00910
Organism: Paraburkholderia hospita (Prokaryotes > Bacteria > Betaproteobacteria > Paraburkholderia)
Genes are placed on KEGG's reference pathway by orthology. The organism may not use every step.
Class: Metabolism > Energy metabolism

[Dissimilatory nitrate reduction, nitrate => ammonia (module M00530, complete in this genome)]
1) Nitrate => Nitrite. Nitrite + Acceptor + H2O <=> Nitrate + Reduced acceptor (R00798, EC 1.7.99.-). Catalysed by nitrate reductase / nitrite oxidoreductase, alpha subunit: C2L64_25145; nitrate reductase / nitrite oxidoreductase, beta subunit: narH (C2L64_25140); nitrate reductase gamma subunit: narI (C2L64_25130). Alternatively: Nitrate + Hydroquinone <=> Nitrite + Quinone + H2O (R09497, EC 1.7.5.1). Catalysed by nitrate reductase / nitrite oxidoreductase, alpha subunit: C2L64_25145; nitrate reductase / nitrite oxidoreductase, beta subunit: narH; nitrate reductase gamma subunit: narI.
2) Nitrite => Ammonia. Ammonia + 3 NAD+ + 2 H2O <=> Nitrite + 3 NADH + 3 H+ (R00787, EC 1.7.1.15). Catalysed by nitrite reductase (NADH) large subunit: C2L64_41295; nitrite reductase (NADH) small subunit: nirD (C2L64_41290).

[Further reactions]
- Ammonia => L-Glutamine. ATP + L-Glutamate + Ammonia <=> ADP + Orthophosphate + L-Glutamine (R00253, EC 6.3.1.2). Catalysed by glutamine synthetase: glnA (C2L64_50855), C2L64_20625, C2L64_29320, glnT (C2L64_21675), C2L64_22390, glnA (C2L64_05780).
- L-Glutamate <=> Ammonia. L-Glutamate + NAD+ + H2O <=> 2-Oxoglutarate + Ammonia + NADH + H+ (R00243, EC 1.4.1.2, 1.4.1.3). Catalysed by glutamate dehydrogenase (NAD(P)+): C2L64_15395; glutamate dehydrogenase: C2L64_21545.
- L-Glutamate <=> Ammonia. L-Glutamate + NADP+ + H2O <=> 2-Oxoglutarate + Ammonia + NADPH + H+ (R00248, EC 1.4.1.13, 1.4.1.3). Catalysed by glutamate dehydrogenase (NAD(P)+): C2L64_15395; glutamate synthase (NADPH) large chain: C2L64_16600; glutamate synthase (NADPH) small chain: gltD (C2L64_16595).
- L-Glutamine => L-Glutamate. 2 L-Glutamate + NADP+ <=> L-Glutamine + 2-Oxoglutarate + NADPH + H+ (R00114, EC 1.4.1.13). Catalysed by glutamate synthase (NADPH) large chain: C2L64_16600; glutamate synthase (NADPH) small chain: gltD.
- CO2 => HCO3-. HCO3- + H+ <=> CO2 + H2O (R10092, EC 4.2.1.1). Catalysed by carbonic anhydrase: C2L64_13105, C2L64_51975, C2L64_25970, C2L64_39250, C2L64_41240, C2L64_01155, C2L64_24590, C2L64_28735, C2L64_37460, C2L64_12825, C2L64_21305.
- HCO3- + Cyanate => Carbamate. Cyanate + H+ + HCO3- <=> CO2 + Carbamate (R03546, EC 4.2.1.104). Catalysed by cyanate lyase: cynS (C2L64_41235), cynS (C2L64_24585).
- 2-Nitropropane => Nitrite. Ethylnitronate + Oxygen + Reduced FMN <=> Acetaldehyde + Nitrite + FMN + H2O (R00025, EC 1.13.12.16). Catalysed by nitronate monooxygenase: C2L64_06905, C2L64_01045, C2L64_33380.
- Formamide => Ammonia + Formate. Formamide + H2O <=> Formate + Ammonia (R00524, EC 3.5.1.49). Catalysed by formamidase: C2L64_33370.
- Nitrile => Ammonia. Nitrile + 2 H2O <=> Carboxylate + Ammonia (R00540, EC 3.5.5.1). Catalysed by nitrilase: C2L64_29890, C2L64_25980, C2L64_40025.

[Other genes on the map]
- C2L64_41300: MFS transporter [K02575]
- C2L64_14225: NarK/NasA family nitrate transporter [K02575]
- C2L64_25120: NarK/NasA family nitrate transporter [K02575]

[Modules complete in this genome]
- Dissimilatory nitrate reduction, nitrate => ammonia (M00530)
